Methane metabolism - Mycobacterium senriense
KEGG pathway mser00680
Organism: Mycobacterium senriense (Prokaryotes > Bacteria > Actinomycetota > Mycobacterium)
Projected from a reference pathway through KEGG orthologs, so not all of it need apply to this organism.
Only part of this genome's gene assignments is listed here.
Class: Metabolism > Energy metabolism

[Serine biosynthesis, glycerate-3P => serine (module M00020, complete in this genome)]
(1) 3-Phospho-D-glycerate => 3-Phosphonooxypyruvate. 3-Phospho-D-glycerate + NAD+ <=> 3-Phosphonooxypyruvate + NADH + H+ (R01513, EC 1.1.1.95). Catalysed by D-3-phosphoglycerate dehydrogenase / 2-oxoglutarate reductase: serA2 (MTY59_06670), serA (MTY59_54380).
(2) 3-Phosphonooxypyruvate => O-Phospho-L-serine. O-Phospho-L-serine + 2-Oxoglutarate <=> 3-Phosphonooxypyruvate + L-Glutamate (R04173, EC 2.6.1.52). Catalysed by phosphoserine aminotransferase: serC (MTY59_28030).
(3) O-Phospho-L-serine => L-Serine. O-Phospho-L-serine + H2O <=> L-Serine + Orthophosphate (R00582, EC 3.1.3.3). Catalysed by phosphoserine phosphatase: serB2 (MTY59_00550).

[F420 biosynthesis, archaea (module M00378, partly present)]
(1) 5-Amino-6-(1-D-ribitylamino)uracil => 5-Amino-5-(4-hydroxybenzyl)-6-(D-ribitylimino)-5,6-dihydrouracil. 5-Amino-6-(1-D-ribitylamino)uracil + L-Tyrosine + S-Adenosyl-L-methionine <=> 5-Amino-5-(4-hydroxybenzyl)-6-(D-ribitylimino)-5,6-dihydrouracil + Iminoglycine + L-Methionine + 5'-Deoxyadenosine (R12161, EC 2.5.1.147). Catalysed by FO synthase: fbiC (MTY59_31400).
(2) 5-Amino-5-(4-hydroxybenzyl)-6-(D-ribitylimino)-5,6-dihydrouracil => 7,8-Didemethyl-8-hydroxy-5-deazariboflavin. 5-Amino-5-(4-hydroxybenzyl)-6-(D-ribitylimino)-5,6-dihydrouracil + S-Adenosyl-L-methionine <=> 7,8-Didemethyl-8-hydroxy-5-deazariboflavin + Ammonia + L-Methionine + 5'-Deoxyadenosine (R12162, EC 4.3.1.32). Catalysed by FO synthase: fbiC.
(3) New starting compound: (2S)-2-Phospholactate => (2S)-Lactyl-2-diphospho-5'-guanosine. (2S)-2-Phospholactate + GTP <=> (2S)-Lactyl-2-diphospho-5'-guanosine + Diphosphate (R09397, EC 2.7.7.68). Catalysed by 2-phospho-L-lactate/phosphoenolpyruvate guanylyltransferase: cofC (MTY59_54270).
(4) (2S)-Lactyl-2-diphospho-5'-guanosine + 7,8-Didemethyl-8-hydroxy-5-deazariboflavin => Coenzyme F420-0. 7,8-Didemethyl-8-hydroxy-5-deazariboflavin + (2S)-Lactyl-2-diphospho-5'-guanosine <=> Coenzyme F420-0 + GMP (R09398, EC 2.7.8.28). Catalysed by LPPG:FO 2-phospho-L-lactate transferase: cofD (MTY59_04240).
(5) Coenzyme F420-0 => Coenzyme F420-1. Coenzyme F420-0 + GTP + L-Glutamate <=> Coenzyme F420-1 + GDP + Orthophosphate (R09399, EC 6.3.2.31). Catalysed by dehydro coenzyme F420 reductase / coenzyme F420-0:L-glutamate ligase / coenzyme F420-1:gamma-L-glutamate ligase: fbiB (MTY59_04250).
(6) Coenzyme F420-1 => Coenzyme F420. Coenzyme F420-1 + GTP + L-Glutamate <=> Coenzyme F420 + GDP + Orthophosphate (R09400, EC 6.3.2.34). Catalysed by dehydro coenzyme F420 reductase / coenzyme F420-0:L-glutamate ligase / coenzyme F420-1:gamma-L-glutamate ligase: fbiB.

[Formaldehyde assimilation, ribulose monophosphate pathway (module M00345, partly present)]
(1) D-Ribulose 5-phosphate + Formaldehyde => D-arabino-Hex-3-ulose 6-phosphate. Reaction R05338.
(2) D-arabino-Hex-3-ulose 6-phosphate => D-Fructose 6-phosphate. Reaction R05339.
(3) D-Fructose 6-phosphate => D-Fructose 1,6-bisphosphate. ATP + D-Fructose 6-phosphate <=> ADP + D-Fructose 1,6-bisphosphate (R00756, EC 2.7.1.11). Catalysed by ATP-dependent phosphofructokinase / diphosphate-dependent phosphofructokinase: pfkA (MTY59_54500).
(4) D-Fructose 1,6-bisphosphate <=> D-Glyceraldehyde 3-phosphate. D-Fructose 1,6-bisphosphate <=> Glycerone phosphate + D-Glyceraldehyde 3-phosphate (R01068, EC 4.1.2.13). Catalysed by fructose-bisphosphate aldolase, class I: MTY59_14620; fructose-bisphosphate aldolase, class II: fba (MTY59_10130).

[Further reactions]
- Glycine => L-Serine. 5,10-Methylenetetrahydrofolate + Glycine + H2O <=> Tetrahydrofolate + L-Serine (R00945, EC 2.1.2.1). Catalysed by glycine hydroxymethyltransferase: glyA1 (MTY59_30370).
- 2-Phospho-D-glycerate <=> Phosphoenolpyruvate. 2-Phospho-D-glycerate <=> Phosphoenolpyruvate + H2O (R00658, EC 4.2.1.11). Catalysed by enolase 1/2/3: eno (MTY59_01160), eno (MTY59_29810).
- Phosphoenolpyruvate => Oxaloacetate. Orthophosphate + Oxaloacetate <=> H2O + Phosphoenolpyruvate + CO2 (R00345, EC 4.1.1.31). Catalysed by phosphoenolpyruvate carboxylase: ppc (MTY59_49000).
- Oxaloacetate => (S)-Malate. (S)-Malate + NAD+ <=> Oxaloacetate + NADH + H+ (R00342, EC 1.1.1.37). Catalysed by malate dehydrogenase: mdh (MTY59_32010).
- Acetate <=> Acetyl phosphate. ATP + Acetate <=> ADP + Acetyl phosphate (R00315, EC 2.7.2.1). Catalysed by acetate kinase: ackA (MTY59_09910).
- Acetyl phosphate <=> Acetyl-CoA. Acetyl-CoA + Orthophosphate <=> CoA + Acetyl phosphate (R00230, EC 2.3.1.8). Catalysed by phosphate acetyltransferase: pta (MTY59_09920).
- Acetate <=> Acetyl-CoA. ATP + Acetate + CoA <=> AMP + Diphosphate + Acetyl-CoA (R00235, EC 6.2.1.1). Catalysed by acetyl-CoA synthetase: acsA (MTY59_23160).
- (2R)-3-Sulfolactate => 3-Sulfopyruvate. (2R)-3-Sulfolactate + NAD+ <=> 3-Sulfopyruvate + NADH + H+ (R07136, EC 1.1.1.37). Catalysed by malate dehydrogenase: mdh.
- D-Fructose 1,6-bisphosphate => D-Fructose 6-phosphate. D-Fructose 1,6-bisphosphate + H2O <=> D-Fructose 6-phosphate + Orthophosphate (R00762, EC 3.1.3.11). Catalysed by fructose-1,6-bisphosphatase II: glpX (MTY59_30440).
- L-Serine => 5,10-Methylenetetrahydromethanopterin. L-Serine + 5,6,7,8-Tetrahydromethanopterin <=> 5,10-Methylenetetrahydromethanopterin + Glycine + H2O (R09099, EC 2.1.2.1). Catalysed by glycine hydroxymethyltransferase: glyA1.
- 2-Phospho-D-glycerate <=> 3-Phospho-D-glycerate (R01518, EC 5.4.2.11). Catalysed by 2,3-bisphosphoglycerate-dependent phosphoglycerate mutase: gpmA (MTY59_08870).
- Phosphoenolpyruvate => Enolpyruvoyl-2-diphospho-5'-guanosine. Phosphoenolpyruvate + GTP <=> Enolpyruvoyl-2-diphospho-5'-guanosine + Diphosphate (R12646, EC 2.7.7.105). Catalysed by 2-phospho-L-lactate/phosphoenolpyruvate guanylyltransferase: cofC.
- Enolpyruvoyl-2-diphospho-5'-guanosine + 7,8-Didemethyl-8-hydroxy-5-deazariboflavin => Dehydro coenzyme F420-0. Enolpyruvoyl-2-diphospho-5'-guanosine + 7,8-Didemethyl-8-hydroxy-5-deazariboflavin <=> GMP + Dehydro coenzyme F420-0 (R12648, EC 2.7.8.28). Catalysed by LPPG:FO 2-phospho-L-lactate transferase: cofD.
- Dehydro coenzyme F420-0 => Coenzyme F420-0. Coenzyme F420-0 + FMN <=> Dehydro coenzyme F420-0 + Reduced FMN (R12720, EC 1.3.8.17). Catalysed by dehydro coenzyme F420 reductase / coenzyme F420-0:L-glutamate ligase / coenzyme F420-1:gamma-L-glutamate ligase: fbiB.
- Formate => CO2. Formate + NAD+ <=> H+ + CO2 + NADH (R00519, EC 1.17.1.9). Catalysed by formate dehydrogenase iron-sulfur subunit: MTY59_22780.
- Formaldehyde => Formate. Formaldehyde + NAD+ + H2O <=> Formate + NADH + H+ (R00604, EC 1.2.1.46). Catalysed by glutathione-independent formaldehyde dehydrogenase: fdhA-2 (MTY59_45330).

[Modules complete in this genome]
- Serine biosynthesis, glycerate-3P => serine (M00020)
